GMP biosynthesis in Coprinopsis marcescibilis

Class: Purine metabolism. Proteins placed by automatic annotation (unreviewed entries).

Sub-pathway: GMP from XMP (L-Gln route)
Step 1 of 1: GMP synthase (glutamine-hydrolyzing) (EC 6.3.5.2). Genes: FA15DRAFT_665940 (A0A5C3LHC3)
  XMP + L-glutamine + ATP + H2O = GMP + L-glutamate + AMP + diphosphate + 2 H(+) [RHEA:11680]
